Molybdopterin biosynthesis in Elaeis guineensis

Class: Cofactor biosynthesis. Proteins placed by automatic annotation (unreviewed entries).

Member: molybdopterin synthase (EC 2.8.1.12). Genes: LOC105050897 (A0A6I9RNR8)
  2 [molybdopterin-synthase sulfur-carrier protein]-C-terminal-Gly-aminoethanethioate + cyclic pyranopterin phosphate + H2O = molybdopterin + 2 [molybdopterin-synthase sulfur-carrier protein]-C-terminal Gly-Gly + 2 H(+) [RHEA:26333]
Member: molybdopterin molybdotransferase (EC 2.10.1.1); molybdopterin adenylyltransferase (EC 2.7.7.75). Genes: LOC105048838 (A0A6I9RI58)
  adenylyl-molybdopterin + molybdate = Mo-molybdopterin + AMP + H(+) [RHEA:35047]
  molybdopterin + ATP + H(+) = adenylyl-molybdopterin + diphosphate [RHEA:31331]
Member: molybdopterin-synthase adenylyltransferase (EC 2.7.7.80); molybdopterin synthase sulfurtransferase (EC 2.8.1.11). Genes: LOC105048961 (A0A6I9RHD3)
  [molybdopterin-synthase sulfur-carrier protein]-C-terminal Gly-Gly + ATP + H(+) = [molybdopterin-synthase sulfur-carrier protein]-C-terminal Gly-Gly-AMP + diphosphate [RHEA:43616]
  [molybdopterin-synthase sulfur-carrier protein]-C-terminal Gly-Gly-AMP + S-sulfanyl-L-cysteinyl-[cysteine desulfurase] + AH2 = [molybdopterin-synthase sulfur-carrier protein]-C-terminal-Gly-aminoethanethioate + L-cysteinyl-[cysteine desulfurase] + A + AMP + 2 H(+) [RHEA:48612]
Member: cyclic pyranopterin monophosphate synthase (EC 4.6.1.17). Genes: LOC105048348 (A0A6I9RG07)
  (8S)-3',8-cyclo-7,8-dihydroguanosine 5'-triphosphate = cyclic pyranopterin phosphate + diphosphate [RHEA:49580]
Member: cyclic pyranopterin monophosphate synthase (EC 4.6.1.17); GTP 3',8-cyclase (EC 4.1.99.22). Genes: LOC105039447 (A0A6I9QRV2)
  (8S)-3',8-cyclo-7,8-dihydroguanosine 5'-triphosphate = cyclic pyranopterin phosphate + diphosphate [RHEA:49580]
  GTP + AH2 + S-adenosyl-L-methionine = (8S)-3',8-cyclo-7,8-dihydroguanosine 5'-triphosphate + 5'-deoxyadenosine + L-methionine + A + H(+) [RHEA:49576]
Other members. Genes: LOC105040013 (A0A6I9QTA3)
